Protoheme biosynthesis in Heterotrigona itama

Class: Porphyrin-containing compound metabolism. Proteins placed by automatic annotation (unreviewed entries).

Sub-pathway: protoheme from protoporphyrin-IX
Step 1 of 1: protoporphyrin ferrochelatase (EC 4.98.1.1). Genes: MHI_LOCUS374734 (A0A6V7H4W9)
  heme b + 2 H(+) = protoporphyrin IX + Fe(2+) [RHEA:22584]
